A KEGG organism pathway
Organism: Sugiyamaella lignohabitans (Eukaryotes > Fungi > Ascomycetes > Dipodascomycetes)
Genes are placed on KEGG's reference pathway by orthology. The organism may not use every step.

## Genes
- SEC61 (AWJ20_1740): translocon subunit SEC61 [K10956]
- SEC61 (AWJ20_2263): translocon subunit SEC61 [K10956]
- GET3 (AWJ20_4835): guanine nucleotide exchange factor GET3 [K01551; EC 7.3.2.7, 7.3.-.-]
- PEX28 (AWJ20_3283): Pex28p [K28906]
- PEX29 (AWJ20_4644): Pex29p [K28906]
- PEX30 (AWJ20_894): Pex30p [K28907]
- RTN1 (AWJ20_439): Rtn1p [K28992]
- AWJ20_3190: hypothetical protein [K13335]
- PEX3 (AWJ20_222): Pex3p [K13336]
- PEX19 (AWJ20_3332): Pex19p [K13337]
- PEX5 (AWJ20_741): Pex5p [K13342]
- PEX7 (AWJ20_4114): Pex7p [K13341]
- AWJ20_2824: hypothetical protein [K28910]
- PEX14 (AWJ20_564): Pex14p [K13343]
- PEX14 (AWJ20_7): Pex14p [K13343]
- PEX13 (AWJ20_1235): Pex13p [K13344]
- AWJ20_2254: Peroxisomal biogenesis factor 8 [K28901]
- AWJ20_2731: peroxisomal biogenesis factor 2 [K06664; EC 2.3.2.27, 2.3.2.36]
- PEX12 (AWJ20_627): ubiquitin-protein ligase peroxin 12 [K13345]
- PEX1 (AWJ20_865): AAA family ATPase peroxin 1 [K13338; EC 3.6.4.-]
- PEX6 (AWJ20_1197): AAA family ATPase peroxin 6 [K13339; EC 3.6.4.-]
- MDV1 (AWJ20_4255): Mdv1p [K17970]
- DNM1 (AWJ20_2055): dynamin-related GTPase DNM1 [K17065; EC 3.6.5.5]
- INP1 (AWJ20_413): Inp1p [K28995]
- FZO1 (AWJ20_1158): mitofusin [K06030; EC 3.6.5.-]
- AWJ20_2022: Mitochondrial distribution and morphology protein 34 [K17775]
- MDM34 (AWJ20_2114): ERMES complex subunit MDM34 [K17775]
- FAA4 (AWJ20_1717): long-chain fatty acid-CoA ligase FAA4 [K01897; EC 6.2.1.3]
- FAA2 (AWJ20_2173): medium-chain fatty acid-CoA ligase FAA2 [K01897; EC 6.2.1.3]
- POX1 (AWJ20_2391): acyl-CoA oxidase [K00232; EC 1.3.3.6]
- POX1 (AWJ20_249): acyl-CoA oxidase [K00232; EC 1.3.3.6]
- POX1 (AWJ20_3356): acyl-CoA oxidase [K00232; EC 1.3.3.6]
- FOX2 (AWJ20_765): bifunctional hydroxyacyl-CoA dehydrogenase/enoyl-CoA hydratase FOX2 [K14729; EC 4.2.1.-, 1.1.1.-]
- POT1 (AWJ20_1140): acetyl-CoA C-acyltransferase [K07513; EC 2.3.1.16]
- POT1 (AWJ20_2360): acetyl-CoA C-acyltransferase [K07513; EC 2.3.1.16]
- CTA1 (AWJ20_2598): catalase A [K03781; EC 1.11.1.6]
- ECI1 (AWJ20_5238): dodecenoyl-CoA isomerase [K13239; EC 5.3.3.8]
- SPS19 (AWJ20_246): Sps19p [K13237; EC 1.3.1.124]
- SPS19 (AWJ20_4294): Sps19p [K13237; EC 1.3.1.124]
- CAT2 (AWJ20_1056): carnitine O-acetyltransferase CAT2 [K00624; EC 2.3.1.7]
- YAT1 (AWJ20_3310): carnitine O-acetyltransferase YAT1 [K00624; EC 2.3.1.7]
- PCS60 (AWJ20_5033): Pcs60p [K22133; EC 6.2.1.8]
- IDP2 (AWJ20_938): isocitrate dehydrogenase (NADP(+)) IDP2 [K00031; EC 1.1.1.42]
- AWJ20_180: putative indolepyruvate decarboxylase family protein [K12261; EC 4.1.2.63]
- LPX1 (AWJ20_2111): Lpx1p [K28996; EC 3.1.1.-]
- LPX1 (AWJ20_2145): Lpx1p [K28996; EC 3.1.1.-]
- FSH3 (AWJ20_4779): Fsh3p [K28998; EC 3.1.1.1]
- CIT1 (AWJ20_4116): citrate (Si)-synthase CIT1 [K01647; EC 2.3.3.1]
- MDH1 (AWJ20_2901): malate dehydrogenase MDH1 [K00026; EC 1.1.1.37]
- MDH1 (AWJ20_411): malate dehydrogenase MDH1 [K00026; EC 1.1.1.37]
- DAL7 (AWJ20_1673): malate synthase DAL7 [K01638; EC 2.3.3.9]
- MLS1 (AWJ20_4065): malate synthase MLS1 [K01638; EC 2.3.3.9]
- LYS4 (AWJ20_348): homoaconitate hydratase LYS4 [K01705; EC 4.2.1.36]
- BNA4 (AWJ20_204): kynurenine 3-monooxygenase [K00486; EC 1.14.13.9]
- AWJ20_4567: hypothetical protein [K28999]
- STR3 (AWJ20_974): cystathionine beta-lyase STR3 [K01760; EC 4.4.1.13]
- GPD2 (AWJ20_1513): glycerol-3-phosphate dehydrogenase (NAD(+)) GPD2 [K00006; EC 1.1.1.8]
- GLR1 (AWJ20_760): glutathione-disulfide reductase GLR1 [K00383; EC 1.8.1.7]
- ECM4 (AWJ20_3344): Ecm4p [K29001; EC 1.8.5.1, 2.5.1.18]
- PNC1 (AWJ20_4246): nicotinamidase [K01440; EC 3.5.1.19]
- RBG1 (AWJ20_633): GTP-binding protein RBG1 [K06944; EC 3.6.5.-]
- RIM20 (AWJ20_800): Rim20p [K12200]
- PXA2 (AWJ20_3279): ATP-binding cassette long-chain fatty acid transporter PXA2 [K15628; EC 7.6.2.4]
- PXA1 (AWJ20_4790): ATP-binding cassette long-chain fatty acid transporter PXA1 [K15628; EC 7.6.2.4]
- ANT1 (AWJ20_2238): Ant1p [K13354]
- YIA6 (AWJ20_2825): Yia6p [K13354]
- ANT1 (AWJ20_3586): Ant1p [K13354]
- FAT1 (AWJ20_2735): long-chain fatty acid transporter FAT1 [K08745; EC 6.2.1.-]
- FMP37 (AWJ20_4928): Mpc1p [K22138]
- PET9 (AWJ20_4572): ADP/ATP carrier protein PET9 [K05863]

Name of this pathway: Peroxisome - yeast - Sugiyamaella lignohabitans
KEGG pathway slb04149
Class: Cellular Processes > Transport and catabolism
